16bestgem Ectocarpus fasciculatus MALE: ultra-long-chain fatty acid biosynthesis
Organism: Ectocarpus fasciculatus
20 reactions and 15 genes.

- malonyl-CoA + cerotoyl-CoA + H+ => 3-oxooctacosanoyl-CoA + CO2 + CoA in the cytosol. RXN-20332, encoded by (E_fasciculatus_M_contig17_4941_1) or (E_fasciculatus_M_contig58_15106_1) or (E_fasciculatus_M_contig135_3031_1) or (E_fasciculatus_M_contig202_6720_1) or (E_fasciculatus_M_contig16_4537_1) or (E_fasciculatus_M_contig5_14014_1) or (E_fasciculatus_M_contig118_1911_1).
- 3-oxooctacosanoyl-CoA + NADPH + H+ => (3R)-3-hydroxyoctacosanoyl-CoA + NADP+ in the cytosol. RXN-20333, encoded by (E_fasciculatus_M_contig3_9810_1) or (E_fasciculatus_M_contig131_2858_1).
- (3R)-3-hydroxyoctacosanoyl-CoA => trans-octacos-2-enoyl-CoA + H2O in the cytosol. RXN-20334, encoded by (E_fasciculatus_M_contig81_17863_1 and E_fasciculatus_M_contig81_17865_1) or (E_fasciculatus_M_contig42_12891_1) or (E_fasciculatus_M_contig69_16437_1).
- trans-octacos-2-enoyl-CoA + NADPH + H+ => octacosanoyl-CoA + NADP+ in the cytosol. RXN-20335, encoded by (E_fasciculatus_M_contig1_402_1) or (E_fasciculatus_M_contig6_15274_1).
- malonyl-CoA + octacosanoyl-CoA + H+ => 3-oxotriacontanoyl-CoA + CO2 + CoA in the cytosol. RXN-20336, encoded by (E_fasciculatus_M_contig58_15106_1) or (E_fasciculatus_M_contig202_6720_1) or (E_fasciculatus_M_contig135_3031_1) or (E_fasciculatus_M_contig16_4537_1) or (E_fasciculatus_M_contig5_14014_1) or (E_fasciculatus_M_contig118_1911_1) or (E_fasciculatus_M_contig17_4941_1).
- 3-oxotriacontanoyl-CoA + NADPH + H+ => (3R)-3-hydroxytriacontanoyl-CoA + NADP+ in the cytosol. RXN-20337, encoded by (E_fasciculatus_M_contig3_9810_1) or (E_fasciculatus_M_contig131_2858_1).
- (3R)-3-hydroxytriacontanoyl-CoA => trans-triaconta-2-enoyl-CoA + H2O in the cytosol. RXN-20338, encoded by (E_fasciculatus_M_contig81_17863_1 and E_fasciculatus_M_contig81_17865_1) or (E_fasciculatus_M_contig42_12891_1) or (E_fasciculatus_M_contig69_16437_1).
- trans-triaconta-2-enoyl-CoA + NADPH + H+ => triacontanoyl-CoA + NADP+ in the cytosol. RXN-20339, encoded by (E_fasciculatus_M_contig1_402_1) or (E_fasciculatus_M_contig6_15274_1).
- malonyl-CoA + triacontanoyl-CoA + H+ => 3-oxodotriacontanoyl-CoA + CO2 + CoA in the cytosol. RXN-20340, encoded by (E_fasciculatus_M_contig58_15106_1) or (E_fasciculatus_M_contig202_6720_1) or (E_fasciculatus_M_contig135_3031_1) or (E_fasciculatus_M_contig16_4537_1) or (E_fasciculatus_M_contig5_14014_1) or (E_fasciculatus_M_contig118_1911_1) or (E_fasciculatus_M_contig17_4941_1).
- 3-oxodotriacontanoyl-CoA + NADPH + H+ => (3R)-3-hydroxydotriacontanoyl-CoA + NADP+ in the cytosol. RXN-20341, encoded by (E_fasciculatus_M_contig3_9810_1) or (E_fasciculatus_M_contig131_2858_1).
- (3R)-3-hydroxydotriacontanoyl-CoA => trans-dotriaconta-2-enoyl-CoA + H2O in the cytosol. RXN-20342, encoded by (E_fasciculatus_M_contig42_12891_1) or (E_fasciculatus_M_contig81_17863_1 and E_fasciculatus_M_contig81_17865_1) or (E_fasciculatus_M_contig69_16437_1).
- trans-dotriaconta-2-enoyl-CoA + NADPH + H+ => dotriacontanoyl-CoA + NADP+ in the cytosol. RXN-20343, encoded by (E_fasciculatus_M_contig1_402_1) or (E_fasciculatus_M_contig6_15274_1).
- malonyl-CoA + dotriacontanoyl-CoA + H+ => 3-oxotetratriacontanoyl-CoA + CO2 + CoA in the cytosol. RXN-20344, encoded by (E_fasciculatus_M_contig58_15106_1) or (E_fasciculatus_M_contig135_3031_1) or (E_fasciculatus_M_contig5_14014_1) or (E_fasciculatus_M_contig202_6720_1) or (E_fasciculatus_M_contig16_4537_1) or (E_fasciculatus_M_contig118_1911_1) or (E_fasciculatus_M_contig17_4941_1).
- 3-oxotetratriacontanoyl-CoA + NADPH + H+ => NADP+ + (3R)-3-hydroxytetratriacontanoyl-CoA in the cytosol. RXN-20345, encoded by (E_fasciculatus_M_contig3_9810_1) or (E_fasciculatus_M_contig131_2858_1).
- (3R)-3-hydroxytetratriacontanoyl-CoA => trans-tetratriaconta-2-enoyl-CoA + H2O in the cytosol. RXN-20346, encoded by (E_fasciculatus_M_contig42_12891_1) or (E_fasciculatus_M_contig81_17863_1 and E_fasciculatus_M_contig81_17865_1) or (E_fasciculatus_M_contig69_16437_1).
- trans-tetratriaconta-2-enoyl-CoA + NADPH + H+ => tetratriacontanoyl-CoA + NADP+ in the cytosol. RXN-20347, encoded by (E_fasciculatus_M_contig1_402_1) or (E_fasciculatus_M_contig6_15274_1).
- malonyl-CoA + tetratriacontanoyl-CoA + H+ => 3-oxohexatriacontanoyl-CoA + CO2 + CoA in the cytosol. RXN-20348, encoded by (E_fasciculatus_M_contig58_15106_1) or (E_fasciculatus_M_contig202_6720_1) or (E_fasciculatus_M_contig135_3031_1) or (E_fasciculatus_M_contig16_4537_1) or (E_fasciculatus_M_contig5_14014_1) or (E_fasciculatus_M_contig118_1911_1) or (E_fasciculatus_M_contig17_4941_1).
- 3-oxohexatriacontanoyl-CoA + NADPH + H+ => (3R)-3-hydroxyhexatriacontanoyl-CoA + NADP+ in the cytosol. RXN-20349, encoded by (E_fasciculatus_M_contig3_9810_1) or (E_fasciculatus_M_contig131_2858_1).
- (3R)-3-hydroxyhexatriacontanoyl-CoA => trans-hexatriaconta-2-enoyl-CoA + H2O in the cytosol. RXN-20350, encoded by (E_fasciculatus_M_contig42_12891_1) or (E_fasciculatus_M_contig81_17863_1 and E_fasciculatus_M_contig81_17865_1) or (E_fasciculatus_M_contig69_16437_1).
- trans-hexatriaconta-2-enoyl-CoA + NADPH + H+ => hexatriacontanoyl-CoA + NADP+ in the cytosol. RXN-20351, encoded by (E_fasciculatus_M_contig1_402_1) or (E_fasciculatus_M_contig6_15274_1).

Genes: E_fasciculatus_M_contig17_4941_1, E_fasciculatus_M_contig58_15106_1, E_fasciculatus_M_contig135_3031_1, E_fasciculatus_M_contig202_6720_1, E_fasciculatus_M_contig16_4537_1, E_fasciculatus_M_contig5_14014_1, E_fasciculatus_M_contig118_1911_1, E_fasciculatus_M_contig3_9810_1, E_fasciculatus_M_contig131_2858_1, E_fasciculatus_M_contig81_17863_1, E_fasciculatus_M_contig81_17865_1, E_fasciculatus_M_contig42_12891_1, E_fasciculatus_M_contig69_16437_1, E_fasciculatus_M_contig1_402_1, E_fasciculatus_M_contig6_15274_1